maker-scaffold450-augustus-gene-0.21 targets
Eragrostis tef, PlantRegMap

Method: promoter scan with the factor's binding motif, no further support

Genes with the motif in their promoter (540):
augustus_masked-scaffold11342-abinit-gene-0.0, augustus_masked-scaffold1153-abinit-gene-1.0, augustus_masked-scaffold11546-abinit-gene-0.1, augustus_masked-scaffold1166-abinit-gene-0.13, augustus_masked-scaffold1197-abinit-gene-0.3, augustus_masked-scaffold1245-abinit-gene-0.4, augustus_masked-scaffold13047-abinit-gene-0.2, augustus_masked-scaffold13375-abinit-gene-0.1, augustus_masked-scaffold1349-abinit-gene-0.9, augustus_masked-scaffold1355-abinit-gene-0.7, augustus_masked-scaffold13620-abinit-gene-0.10, augustus_masked-scaffold1693-abinit-gene-0.3, augustus_masked-scaffold1734-abinit-gene-0.7, augustus_masked-scaffold1953-abinit-gene-0.9, augustus_masked-scaffold2-abinit-gene-1.6, augustus_masked-scaffold2034-abinit-gene-0.4, augustus_masked-scaffold2141-abinit-gene-0.7, augustus_masked-scaffold22226-abinit-gene-0.0, augustus_masked-scaffold2371-abinit-gene-0.5, augustus_masked-scaffold2435-abinit-gene-0.4, augustus_masked-scaffold2694-abinit-gene-2.9, augustus_masked-scaffold2857-abinit-gene-1.0, augustus_masked-scaffold2904-abinit-gene-0.7, augustus_masked-scaffold3009-abinit-gene-0.9, augustus_masked-scaffold3105-abinit-gene-0.3,
augustus_masked-scaffold326-abinit-gene-0.8, augustus_masked-scaffold3368-abinit-gene-0.2, augustus_masked-scaffold346-abinit-gene-1.2, augustus_masked-scaffold375-abinit-gene-1.5, augustus_masked-scaffold389-abinit-gene-0.10, augustus_masked-scaffold3971-abinit-gene-0.2, augustus_masked-scaffold4627-abinit-gene-2.8, augustus_masked-scaffold47-abinit-gene-1.4, augustus_masked-scaffold4762-abinit-gene-0.7, augustus_masked-scaffold4793-abinit-gene-0.6, augustus_masked-scaffold4803-abinit-gene-0.2, augustus_masked-scaffold517-abinit-gene-0.5, augustus_masked-scaffold553-abinit-gene-1.2, augustus_masked-scaffold5567-abinit-gene-1.10, augustus_masked-scaffold6734-abinit-gene-0.8, augustus_masked-scaffold747-abinit-gene-0.5, augustus_masked-scaffold803-abinit-gene-1.10, augustus_masked-scaffold8235-abinit-gene-0.4, augustus_masked-scaffold8545-abinit-gene-0.8, augustus_masked-scaffold8707-abinit-gene-0.1, augustus_masked-scaffold8934-abinit-gene-2.0, augustus_masked-scaffold9162-abinit-gene-0.16, augustus_masked-scaffold955-abinit-gene-1.7, augustus_masked-scaffold9992-abinit-gene-0.10, maker-C8469617-snap-gene-0.1,
maker-C8529029-snap-gene-0.2, maker-scaffold10010-augustus-gene-0.13, maker-scaffold10022-augustus-gene-0.16, maker-scaffold10045-augustus-gene-0.7, maker-scaffold10080-snap-gene-0.43, maker-scaffold10284-augustus-gene-0.43, maker-scaffold10340-augustus-gene-0.14, maker-scaffold1039-snap-gene-0.53, maker-scaffold10391-augustus-gene-0.15, maker-scaffold10424-augustus-gene-0.19, maker-scaffold10434-snap-gene-0.12, maker-scaffold1056-augustus-gene-1.34, maker-scaffold10585-augustus-gene-0.31, maker-scaffold1064-augustus-gene-3.13, maker-scaffold1069-snap-gene-0.26, maker-scaffold1069-snap-gene-0.27, maker-scaffold1075-snap-gene-1.25, maker-scaffold10769-snap-gene-0.26, maker-scaffold10812-augustus-gene-0.10, maker-scaffold10812-snap-gene-0.14, maker-scaffold1097-augustus-gene-0.32, maker-scaffold1098-snap-gene-3.33, maker-scaffold11060-augustus-gene-0.34, maker-scaffold1118-augustus-gene-2.30, maker-scaffold11258-snap-gene-0.13,
maker-scaffold11318-snap-gene-0.8, maker-scaffold1134-augustus-gene-0.20, maker-scaffold11438-augustus-gene-0.27, maker-scaffold11768-snap-gene-0.10, maker-scaffold1197-augustus-gene-4.20, maker-scaffold12047-snap-gene-0.44, maker-scaffold12077-augustus-gene-0.57, maker-scaffold1280-augustus-gene-1.32, maker-scaffold1292-snap-gene-1.50, maker-scaffold12935-snap-gene-0.23, maker-scaffold1298-augustus-gene-0.23, maker-scaffold1314-augustus-gene-1.36, maker-scaffold1314-snap-gene-0.25, maker-scaffold1325-augustus-gene-1.49, maker-scaffold13343-snap-gene-0.9, maker-scaffold13373-snap-gene-0.0, maker-scaffold1374-snap-gene-0.18, maker-scaffold138-snap-gene-0.55, maker-scaffold13803-snap-gene-0.33, maker-scaffold14055-snap-gene-0.4, maker-scaffold1407-snap-gene-2.40, maker-scaffold141-snap-gene-0.37, maker-scaffold1413-augustus-gene-0.10, maker-scaffold1424-snap-gene-0.3, maker-scaffold1433-augustus-gene-1.44,
maker-scaffold14373-augustus-gene-0.2, maker-scaffold1438-augustus-gene-0.25, maker-scaffold1438-augustus-gene-2.23, maker-scaffold1452-snap-gene-0.46, maker-scaffold1459-augustus-gene-0.39, maker-scaffold14651-snap-gene-0.0, maker-scaffold1466-snap-gene-1.23, maker-scaffold1479-snap-gene-0.46, maker-scaffold1490-augustus-gene-0.33, maker-scaffold1493-augustus-gene-0.33, maker-scaffold1494-snap-gene-0.25, maker-scaffold14978-augustus-gene-0.2, maker-scaffold1508-snap-gene-1.46, maker-scaffold15182-snap-gene-0.13, maker-scaffold1522-augustus-gene-1.15, maker-scaffold15305-snap-gene-0.11, maker-scaffold1534-augustus-gene-0.13, maker-scaffold15458-augustus-gene-0.10, maker-scaffold155-snap-gene-1.20, maker-scaffold15530-augustus-gene-0.10, maker-scaffold15954-augustus-gene-0.6, maker-scaffold1603-snap-gene-0.33, maker-scaffold1636-augustus-gene-0.31, maker-scaffold1643-augustus-gene-0.24, maker-scaffold1649-augustus-gene-0.19,
maker-scaffold165-snap-gene-0.36, maker-scaffold1664-augustus-gene-0.46, maker-scaffold1667-snap-gene-1.15, maker-scaffold1672-snap-gene-1.37, maker-scaffold1673-snap-gene-0.56, maker-scaffold1676-augustus-gene-1.33, maker-scaffold1701-snap-gene-3.22, maker-scaffold1702-augustus-gene-0.34, maker-scaffold171-augustus-gene-1.52, maker-scaffold1710-snap-gene-2.21, maker-scaffold1727-snap-gene-0.42, maker-scaffold17332-snap-gene-0.5, maker-scaffold174-augustus-gene-0.25, maker-scaffold174-augustus-gene-1.24, maker-scaffold175-augustus-gene-0.23, maker-scaffold1768-augustus-gene-0.20, maker-scaffold1770-snap-gene-2.25, maker-scaffold1822-augustus-gene-0.28, maker-scaffold1822-snap-gene-1.57, maker-scaffold183-snap-gene-0.40, maker-scaffold1853-snap-gene-0.39, maker-scaffold1860-augustus-gene-0.34, maker-scaffold1860-snap-gene-0.41, maker-scaffold1889-augustus-gene-2.19, maker-scaffold1902-augustus-gene-0.34,
maker-scaffold1904-augustus-gene-0.42, maker-scaffold1913-snap-gene-1.57, maker-scaffold1946-augustus-gene-1.52, maker-scaffold1948-augustus-gene-0.33, maker-scaffold1954-augustus-gene-0.14, maker-scaffold1973-snap-gene-0.35, maker-scaffold2-augustus-gene-1.26, maker-scaffold2003-snap-gene-0.28, maker-scaffold2025-augustus-gene-2.27, maker-scaffold2028-augustus-gene-2.29, maker-scaffold2029-augustus-gene-1.15, maker-scaffold2031-snap-gene-0.41, maker-scaffold20381-augustus-gene-0.3, maker-scaffold206-snap-gene-1.26, maker-scaffold209-augustus-gene-0.27, maker-scaffold2093-augustus-gene-1.20, maker-scaffold21225-augustus-gene-0.7, maker-scaffold21519-snap-gene-0.8, maker-scaffold21640-snap-gene-0.5, maker-scaffold2218-augustus-gene-0.21, maker-scaffold22231-snap-gene-0.2, maker-scaffold2229-augustus-gene-0.30, maker-scaffold2244-snap-gene-2.40, maker-scaffold2256-augustus-gene-0.28, maker-scaffold2296-snap-gene-0.52,
maker-scaffold2301-augustus-gene-2.44, maker-scaffold2318-snap-gene-1.44, maker-scaffold2338-augustus-gene-0.20, maker-scaffold2364-snap-gene-0.21, maker-scaffold2372-snap-gene-3.56, maker-scaffold2394-snap-gene-2.11, maker-scaffold2397-snap-gene-0.39, maker-scaffold2400-augustus-gene-1.38, maker-scaffold2404-snap-gene-0.38, maker-scaffold2408-snap-gene-0.32, maker-scaffold2421-augustus-gene-1.20, maker-scaffold243-snap-gene-0.35, maker-scaffold2435-augustus-gene-0.28, maker-scaffold2449-augustus-gene-0.31, maker-scaffold2449-augustus-gene-0.33, maker-scaffold2462-snap-gene-0.35, maker-scaffold2476-snap-gene-0.40, maker-scaffold2486-augustus-gene-0.24, maker-scaffold2497-augustus-gene-1.39, maker-scaffold2500-snap-gene-0.35, maker-scaffold2506-augustus-gene-0.29, maker-scaffold2566-augustus-gene-0.32, maker-scaffold2572-snap-gene-1.32, maker-scaffold2587-snap-gene-0.11, maker-scaffold2616-snap-gene-3.31,
maker-scaffold2616-snap-gene-3.32, maker-scaffold2617-augustus-gene-0.51, maker-scaffold2628-snap-gene-2.21, maker-scaffold2638-augustus-gene-1.41, maker-scaffold2638-snap-gene-1.48, maker-scaffold2662-augustus-gene-3.10, maker-scaffold2688-augustus-gene-0.48, maker-scaffold269-augustus-gene-2.68, maker-scaffold271-augustus-gene-4.22, maker-scaffold2717-augustus-gene-0.38, maker-scaffold2726-snap-gene-0.38, maker-scaffold2730-snap-gene-0.41, maker-scaffold2782-snap-gene-1.36, maker-scaffold2847-augustus-gene-1.33, maker-scaffold2848-snap-gene-0.36, maker-scaffold2876-augustus-gene-1.30, maker-scaffold2893-augustus-gene-0.32, maker-scaffold29-augustus-gene-0.28, maker-scaffold2900-augustus-gene-0.40, maker-scaffold2913-augustus-gene-2.30, maker-scaffold2922-augustus-gene-0.36, maker-scaffold2924-snap-gene-0.34, maker-scaffold2950-augustus-gene-1.45, maker-scaffold2966-augustus-gene-0.31, maker-scaffold2972-augustus-gene-1.53,
maker-scaffold2981-snap-gene-0.48, maker-scaffold2981-snap-gene-2.14, maker-scaffold3004-augustus-gene-1.27, maker-scaffold301-snap-gene-0.29, maker-scaffold304-snap-gene-0.30, maker-scaffold3040-augustus-gene-0.36, maker-scaffold3050-snap-gene-0.30, maker-scaffold3057-snap-gene-1.26, maker-scaffold3063-augustus-gene-0.52, maker-scaffold3070-augustus-gene-0.22, maker-scaffold3073-snap-gene-0.48, maker-scaffold3091-augustus-gene-2.29, maker-scaffold3113-augustus-gene-0.20, maker-scaffold3116-augustus-gene-2.41, maker-scaffold3117-snap-gene-0.38, maker-scaffold3119-augustus-gene-0.25, maker-scaffold3167-snap-gene-0.48, maker-scaffold3193-snap-gene-0.33, maker-scaffold3203-augustus-gene-0.31, maker-scaffold3210-augustus-gene-1.29, maker-scaffold3210-snap-gene-1.40, maker-scaffold3244-snap-gene-0.40, maker-scaffold326-snap-gene-1.59, maker-scaffold3266-snap-gene-0.43, maker-scaffold3272-snap-gene-0.41,
maker-scaffold3280-augustus-gene-1.35, maker-scaffold3280-augustus-gene-1.36, maker-scaffold3306-snap-gene-0.48, maker-scaffold3316-snap-gene-0.40, maker-scaffold3330-snap-gene-1.36, maker-scaffold3336-augustus-gene-0.31, maker-scaffold3337-augustus-gene-0.34, maker-scaffold3360-snap-gene-0.24, maker-scaffold3368-snap-gene-1.39, maker-scaffold3368-snap-gene-1.42, maker-scaffold3430-augustus-gene-1.53, maker-scaffold344-snap-gene-1.42, maker-scaffold3453-augustus-gene-0.37, maker-scaffold346-snap-gene-1.50, maker-scaffold3473-augustus-gene-0.29, maker-scaffold3519-snap-gene-1.32, maker-scaffold3550-snap-gene-0.33, maker-scaffold357-snap-gene-1.33, maker-scaffold3571-snap-gene-1.39, maker-scaffold3579-augustus-gene-1.26, maker-scaffold3580-snap-gene-0.24, maker-scaffold3591-snap-gene-1.45, maker-scaffold360-snap-gene-1.44, maker-scaffold3622-augustus-gene-0.29, maker-scaffold3625-snap-gene-0.19,
maker-scaffold3636-augustus-gene-0.11, maker-scaffold3639-snap-gene-0.35, maker-scaffold3662-snap-gene-0.14, maker-scaffold3694-snap-gene-0.6, maker-scaffold3698-snap-gene-0.24, maker-scaffold3710-snap-gene-1.20, maker-scaffold3761-augustus-gene-0.40, maker-scaffold3775-snap-gene-0.34, maker-scaffold3795-augustus-gene-1.59, maker-scaffold3805-augustus-gene-0.28, maker-scaffold3808-snap-gene-0.5, maker-scaffold3809-augustus-gene-0.26, maker-scaffold3820-snap-gene-0.56, maker-scaffold3829-snap-gene-1.69, maker-scaffold3832-snap-gene-0.18, maker-scaffold3838-snap-gene-1.36, maker-scaffold3853-snap-gene-1.37, maker-scaffold3911-augustus-gene-1.24, maker-scaffold3958-augustus-gene-0.28, maker-scaffold4005-snap-gene-0.34, maker-scaffold4009-snap-gene-1.30, maker-scaffold4011-snap-gene-0.42, maker-scaffold4011-snap-gene-1.51, maker-scaffold4012-snap-gene-0.57, maker-scaffold4012-snap-gene-1.42,
maker-scaffold4026-augustus-gene-0.27, maker-scaffold404-augustus-gene-2.36, maker-scaffold4052-snap-gene-0.31, maker-scaffold4128-augustus-gene-0.32, maker-scaffold4163-augustus-gene-1.37, maker-scaffold419-augustus-gene-0.31, maker-scaffold4201-augustus-gene-0.23, maker-scaffold4209-snap-gene-0.21, maker-scaffold4316-augustus-gene-1.47, maker-scaffold433-snap-gene-1.46, maker-scaffold4342-augustus-gene-2.14, maker-scaffold4349-snap-gene-3.37, maker-scaffold4370-augustus-gene-0.18, maker-scaffold4397-augustus-gene-0.24, maker-scaffold4399-snap-gene-0.36, maker-scaffold4414-augustus-gene-0.34, maker-scaffold4416-augustus-gene-0.5, maker-scaffold4423-snap-gene-0.32, maker-scaffold4435-snap-gene-0.60, maker-scaffold4443-snap-gene-0.42, maker-scaffold4489-augustus-gene-0.27, maker-scaffold449-augustus-gene-2.30, maker-scaffold4493-snap-gene-0.46, maker-scaffold451-augustus-gene-0.33, maker-scaffold4534-snap-gene-0.7,
maker-scaffold4589-augustus-gene-0.29, maker-scaffold4609-augustus-gene-0.49, maker-scaffold462-augustus-gene-3.35, maker-scaffold462-augustus-gene-3.41, maker-scaffold4654-snap-gene-0.31, maker-scaffold4655-augustus-gene-1.24, maker-scaffold467-augustus-gene-0.36, maker-scaffold4672-augustus-gene-0.35, maker-scaffold4693-snap-gene-0.15, maker-scaffold4723-augustus-gene-1.34, maker-scaffold4793-augustus-gene-0.17, maker-scaffold4795-snap-gene-1.44, maker-scaffold482-augustus-gene-1.24, maker-scaffold4829-snap-gene-0.61, maker-scaffold483-augustus-gene-0.5, maker-scaffold4849-augustus-gene-0.28, maker-scaffold4855-augustus-gene-0.7, maker-scaffold489-snap-gene-1.59, maker-scaffold491-augustus-gene-0.25, maker-scaffold4910-snap-gene-1.36, maker-scaffold4926-snap-gene-0.32, maker-scaffold4944-snap-gene-1.45, maker-scaffold4952-augustus-gene-0.33, maker-scaffold4955-snap-gene-0.15, maker-scaffold4970-augustus-gene-0.35,
maker-scaffold498-augustus-gene-0.32, maker-scaffold5034-snap-gene-0.19, maker-scaffold5049-augustus-gene-1.17, maker-scaffold5068-snap-gene-0.26, maker-scaffold5068-snap-gene-0.27, maker-scaffold5081-snap-gene-0.49, maker-scaffold5161-augustus-gene-0.18, maker-scaffold5168-snap-gene-0.6, maker-scaffold5214-snap-gene-1.49, maker-scaffold5261-augustus-gene-0.5, maker-scaffold5276-augustus-gene-0.23, maker-scaffold5311-augustus-gene-0.27, maker-scaffold5311-augustus-gene-0.29, maker-scaffold54-snap-gene-0.5, maker-scaffold5417-augustus-gene-0.30, maker-scaffold5423-snap-gene-0.13, maker-scaffold5446-snap-gene-0.38, maker-scaffold5448-augustus-gene-0.20, maker-scaffold5455-augustus-gene-0.18, maker-scaffold5471-snap-gene-0.38, maker-scaffold5483-augustus-gene-0.24, maker-scaffold552-snap-gene-1.43, maker-scaffold553-augustus-gene-1.36, maker-scaffold554-augustus-gene-0.28, maker-scaffold5588-snap-gene-0.21,
maker-scaffold5625-augustus-gene-0.32, maker-scaffold5654-augustus-gene-0.34, maker-scaffold5654-augustus-gene-1.13, maker-scaffold5674-augustus-gene-0.34, maker-scaffold5681-snap-gene-0.34, maker-scaffold5688-snap-gene-0.8, maker-scaffold5831-snap-gene-0.51, maker-scaffold5855-augustus-gene-0.27, maker-scaffold5889-augustus-gene-0.29, maker-scaffold590-snap-gene-1.35, maker-scaffold5907-snap-gene-1.45, maker-scaffold592-snap-gene-0.29, maker-scaffold5926-augustus-gene-0.34, maker-scaffold5960-snap-gene-0.40, maker-scaffold5973-snap-gene-0.33, maker-scaffold5985-snap-gene-0.40, maker-scaffold599-snap-gene-1.46, maker-scaffold6015-snap-gene-0.21, maker-scaffold6020-augustus-gene-1.28, maker-scaffold6024-augustus-gene-0.23, maker-scaffold6027-augustus-gene-0.17, maker-scaffold6034-augustus-gene-0.18, maker-scaffold6042-snap-gene-0.44, maker-scaffold610-augustus-gene-1.38, maker-scaffold6109-snap-gene-0.0,
maker-scaffold614-snap-gene-0.22, maker-scaffold6237-snap-gene-0.35, maker-scaffold6266-snap-gene-0.32, maker-scaffold629-snap-gene-0.36, maker-scaffold6319-augustus-gene-0.24, maker-scaffold636-snap-gene-0.27, maker-scaffold6369-augustus-gene-0.24, maker-scaffold6491-snap-gene-0.29, maker-scaffold6528-snap-gene-0.14, maker-scaffold659-snap-gene-0.24, maker-scaffold6641-augustus-gene-0.28, maker-scaffold676-snap-gene-0.55, maker-scaffold6812-augustus-gene-1.33, maker-scaffold6874-augustus-gene-0.14, maker-scaffold6884-augustus-gene-0.39, maker-scaffold6909-snap-gene-0.22, maker-scaffold6918-snap-gene-0.29, maker-scaffold6922-augustus-gene-0.28, maker-scaffold6968-augustus-gene-0.26, maker-scaffold700-snap-gene-0.38, maker-scaffold7021-snap-gene-0.7, maker-scaffold704-augustus-gene-0.33, maker-scaffold7152-augustus-gene-0.13, maker-scaffold7186-snap-gene-0.40, maker-scaffold7282-augustus-gene-0.52,
maker-scaffold7338-augustus-gene-0.28, maker-scaffold7349-augustus-gene-1.34, maker-scaffold738-augustus-gene-2.39, maker-scaffold7589-augustus-gene-0.9, maker-scaffold763-augustus-gene-0.25, maker-scaffold763-snap-gene-1.27, maker-scaffold7649-augustus-gene-0.40, maker-scaffold7669-snap-gene-0.19, maker-scaffold7713-snap-gene-0.27, maker-scaffold781-snap-gene-3.42, maker-scaffold7842-augustus-gene-2.35, maker-scaffold7899-snap-gene-0.16, maker-scaffold7931-snap-gene-0.31, maker-scaffold7968-augustus-gene-1.33, maker-scaffold8012-augustus-gene-1.38, maker-scaffold8012-snap-gene-0.33, maker-scaffold803-augustus-gene-1.54, maker-scaffold8031-augustus-gene-0.16, maker-scaffold8032-augustus-gene-1.21, maker-scaffold8075-snap-gene-0.18, maker-scaffold8089-augustus-gene-0.48, maker-scaffold809-snap-gene-0.36, maker-scaffold8181-snap-gene-1.25, maker-scaffold8186-snap-gene-0.50, maker-scaffold8295-snap-gene-0.27,
maker-scaffold8349-augustus-gene-0.19, maker-scaffold8349-augustus-gene-0.20, maker-scaffold8463-snap-gene-0.58, maker-scaffold848-augustus-gene-1.46, maker-scaffold8554-augustus-gene-1.16, maker-scaffold8589-snap-gene-1.20, maker-scaffold8654-augustus-gene-0.19, maker-scaffold867-snap-gene-1.30, maker-scaffold8685-snap-gene-0.22, maker-scaffold874-snap-gene-0.18, maker-scaffold8793-snap-gene-0.30, maker-scaffold8793-snap-gene-0.32, maker-scaffold8814-snap-gene-0.16, maker-scaffold883-snap-gene-1.47, maker-scaffold8957-augustus-gene-0.11, maker-scaffold8964-snap-gene-0.38, maker-scaffold902-snap-gene-0.52, maker-scaffold904-snap-gene-0.50, maker-scaffold9064-snap-gene-1.29, maker-scaffold9064-snap-gene-1.32, maker-scaffold9128-snap-gene-0.20, maker-scaffold913-augustus-gene-0.25, maker-scaffold9162-augustus-gene-0.47, maker-scaffold9182-augustus-gene-0.34, maker-scaffold925-augustus-gene-1.38,
maker-scaffold9283-snap-gene-0.28, maker-scaffold9444-snap-gene-0.31, maker-scaffold9543-snap-gene-0.39, maker-scaffold955-augustus-gene-1.44, maker-scaffold960-snap-gene-1.35, maker-scaffold9623-snap-gene-0.32, maker-scaffold9629-snap-gene-0.23, maker-scaffold97-augustus-gene-0.18, maker-scaffold9718-snap-gene-0.18, maker-scaffold9734-augustus-gene-0.9, maker-scaffold977-snap-gene-0.39, maker-scaffold9784-augustus-gene-0.9, maker-scaffold981-augustus-gene-2.38, maker-scaffold983-augustus-gene-0.36, snap_masked-C8501633-abinit-gene-0.0, snap_masked-scaffold101-abinit-gene-0.11, snap_masked-scaffold10177-abinit-gene-0.5, snap_masked-scaffold1069-abinit-gene-2.20, snap_masked-scaffold1071-abinit-gene-0.15, snap_masked-scaffold11489-abinit-gene-0.4, snap_masked-scaffold1240-abinit-gene-0.23, snap_masked-scaffold1253-abinit-gene-0.17, snap_masked-scaffold1261-abinit-gene-0.16, snap_masked-scaffold130-abinit-gene-2.12, snap_masked-scaffold1402-abinit-gene-1.15,
snap_masked-scaffold15274-abinit-gene-0.3, snap_masked-scaffold1575-abinit-gene-0.7, snap_masked-scaffold15917-abinit-gene-0.8, snap_masked-scaffold1669-abinit-gene-1.11, snap_masked-scaffold170-abinit-gene-2.22, snap_masked-scaffold17111-abinit-gene-0.0, snap_masked-scaffold1743-abinit-gene-1.18, snap_masked-scaffold1769-abinit-gene-1.9, snap_masked-scaffold1783-abinit-gene-1.13, snap_masked-scaffold1906-abinit-gene-3.13, snap_masked-scaffold1951-abinit-gene-1.8, snap_masked-scaffold2161-abinit-gene-0.28, snap_masked-scaffold2169-abinit-gene-2.27, snap_masked-scaffold2261-abinit-gene-0.22, snap_masked-scaffold2522-abinit-gene-0.16, snap_masked-scaffold2615-abinit-gene-1.20, snap_masked-scaffold2654-abinit-gene-1.29, snap_masked-scaffold280-abinit-gene-1.23, snap_masked-scaffold2950-abinit-gene-1.21, snap_masked-scaffold2986-abinit-gene-1.17, snap_masked-scaffold3006-abinit-gene-0.9, snap_masked-scaffold3056-abinit-gene-0.10, snap_masked-scaffold3180-abinit-gene-1.22, snap_masked-scaffold324-abinit-gene-1.22, snap_masked-scaffold425-abinit-gene-1.20,
snap_masked-scaffold4546-abinit-gene-0.18, snap_masked-scaffold4747-abinit-gene-0.7, snap_masked-scaffold520-abinit-gene-1.30, snap_masked-scaffold5831-abinit-gene-0.18, snap_masked-scaffold590-abinit-gene-1.24, snap_masked-scaffold610-abinit-gene-2.38, snap_masked-scaffold6604-abinit-gene-0.16, snap_masked-scaffold6605-abinit-gene-0.9, snap_masked-scaffold663-abinit-gene-0.10, snap_masked-scaffold7114-abinit-gene-0.16, snap_masked-scaffold8195-abinit-gene-0.0, snap_masked-scaffold880-abinit-gene-1.18, snap_masked-scaffold8886-abinit-gene-0.17, snap_masked-scaffold9112-abinit-gene-0.16, snap_masked-scaffold966-abinit-gene-1.12
